Chorismate biosynthesis in Trichlorobacter lovleyi SZ

Class: Metabolic intermediate biosynthesis. Proteins placed by automatic annotation (unreviewed entries).

Sub-pathway: chorismate from D-erythrose 4-phosphate and phosphoenolpyruvate
Step 1 of 7: 3-deoxy-7-phosphoheptulonate synthase (EC 2.5.1.54). Genes: Glov_2496 (B3E5W9)
  D-erythrose 4-phosphate + phosphoenolpyruvate + H2O = 7-phospho-2-dehydro-3-deoxy-D-arabino-heptonate + phosphate [RHEA:14717]
Step 2 of 7: 3-dehydroquinate synthase (EC 4.2.3.4). Genes: aroB (Glov_1592, B3E9N2)
  7-phospho-2-dehydro-3-deoxy-D-arabino-heptonate = 3-dehydroquinate + phosphate [RHEA:21968]
Step 4 of 7: shikimate dehydrogenase (NADP(+)) (EC 1.1.1.25). Genes: aroE (Glov_1652, B3EAD0)
  shikimate + NADP(+) = 3-dehydroshikimate + NADPH + H(+) [RHEA:17737]
Step 5 of 7: shikimate kinase (EC 2.7.1.71). Genes: aroK (Glov_3097, B3E990), aroK (Glov_1591, B3E9N1)
  shikimate + ATP = 3-phosphoshikimate + ADP + H(+) [RHEA:13121]
Step 6 of 7: 3-phosphoshikimate 1-carboxyvinyltransferase (EC 2.5.1.19). Genes: aroA (Glov_2148, B3E443)
  3-phosphoshikimate + phosphoenolpyruvate = 5-O-(1-carboxyvinyl)-3-phosphoshikimate + phosphate [RHEA:21256]
